Purine nucleoside salvage in Chlorobaculum tepidum TLS

Class: Purine metabolism. Proteins placed by automatic annotation (unreviewed entries).

Other members. Genes: deoD (CT1815, Q8KBH2)
